Organism: Maribacter hydrothermalis. Proteins placed by automatic annotation (unreviewed entries).

Sub-pathway: L-lactaldehyde and glycerone phosphate from L-fucose
Step 1 of 3: L-fucose isomerase (EC 5.3.1.25). Genes: fucI (A9200_14430, A0A1B7ZDJ4)
  L-fucose = L-fuculose [RHEA:17233]

Pathway: L-fucose degradation (carbohydrate degradation) in Maribacter hydrothermalis.
